# Ubiquinone and other terpenoid-quinone biosynthesis - Rathayibacter tanaceti
KEGG pathway rte00130
Organism: Rathayibacter tanaceti (Prokaryotes > Bacteria > Actinomycetota > Rathayibacter)
Derived from the reference map by orthology, which does not show that the pathway is active here.
Only part of this genome's gene assignments is listed here.
Class: Metabolism > Metabolism of cofactors and vitamins

Reactions:
- Chorismate <=> Isochorismate (R01717, EC 5.4.4.2). Catalysed by menaquinone-specific isochorismate synthase: GSU10_02950.
- Isochorismate => 2-Succinyl-5-enolpyruvyl-6-hydroxy-3-cyclohexene-1-carboxylate. Isochorismate + 2-Oxoglutarate <=> 2-Succinyl-5-enolpyruvyl-6-hydroxy-3-cyclohexene-1-carboxylate + CO2 (R08165, EC 2.2.1.9). Catalysed by 2-succinyl-5-enolpyruvyl-6-hydroxy-3-cyclohexene-1-carboxylate synthase: menD (GSU10_02945).
- (1R,6R)-6-Hydroxy-2-succinylcyclohexa-2,4-diene-1-carboxylate => 2-Succinylbenzoate. 2-Succinylbenzoate + H2O <=> (1R,6R)-6-Hydroxy-2-succinylcyclohexa-2,4-diene-1-carboxylate (R04031, EC 4.2.1.113). Catalysed by o-succinylbenzoate synthase: GSU10_02895.
- 2-Methoxy-6-all-trans-polyprenyl-1,4-benzoquinol => 5-Methoxy-2-methyl-3-(all-trans-polyprenyl)benzene-1,4-diol. S-Adenosyl-L-methionine + 2-Methoxy-6-all-trans-polyprenyl-1,4-benzoquinol <=> S-Adenosyl-L-homocysteine + 5-Methoxy-2-methyl-3-(all-trans-polyprenyl)benzene-1,4-diol (R09737, EC 2.1.1.201). Catalysed by demethylmenaquinone methyltransferase / 2-methoxy-6-polyprenyl-1,4-benzoquinol methylase: ubiE (GSU10_02955).
- Demethylmenaquinol => Menaquinol. Demethylmenaquinol + S-Adenosyl-L-methionine <=> Menaquinol + S-Adenosyl-L-homocysteine (R09736, EC 2.1.1.163). Catalysed by demethylmenaquinone methyltransferase / 2-methoxy-6-polyprenyl-1,4-benzoquinol methylase: ubiE.
- 2-Polyprenyl-6-methoxy-1,4-benzoquinone + S-Adenosyl-L-methionine <=> 2-Polyprenyl-3-methyl-6-methoxy-1,4-benzoquinone + S-Adenosyl-L-homocysteine (R08774). Catalysed by demethylmenaquinone methyltransferase / 2-methoxy-6-polyprenyl-1,4-benzoquinol methylase: ubiE.
